Path2Models BMID000000142116: Phosphonate and phosphinate metabolism
Organism: Thermoanaerobacterium saccharolyticum (strain DSM 8691 / JW/SL-YS485)
1 reaction and 1 gene.
The model assigns no subsystems; reactions are grouped by the KEGG pathway of their KEGG reaction, so a group may be only a fragment of its pathway. Arrows are two-way because the pipeline did not curate directions.

reaction | equation | compartment | EC | gene rule | PMID
MNXR18463_i: acetyl-CoA:demethylphosphinothricin N-acetyltransferase | H(+) + CoA + N-acetyl demethylphosphinothricin <-> acetyl-CoA(4-) + demethyl-phosphinothricin | intracellular | 2.3.1.- | Tsac_0688 | -